One subsystem of 2599927.4 (emmamglass/ProbioticsAndWomensHealth), a genome-scale metabolic model of Francisella salimarina: 11 reactions and 15 genes.
The model file names no subsystems; reactions are grouped by the subsystem or pathway that their identifiers have in BiGG, VMH, KEGG or MetaCyc, so a group may be only a fragment of its pathway.
Gene identifiers with a prefix, such as fmi:F0R74_00610, appear to be sequence matches in KEGG and can belong to other species.

- NAD + L-Malate ⇌ Pyruvate + NADH + CO2 in the cytosol. 'malic' enzyme (EC 1.1.1.38, 1.1.1.39), encoded by fmi:F0R74_00610 or cyi:CBM981_0512.
- ATP + Phosphate + Pyruvate → PPi + AMP + Phosphoenolpyruvate + 2 H+ in the cytosol. Ppdk (EC 2.7.9.1), encoded by frt:F7308_0052.
- H2O + CO2 + Phosphoenolpyruvate ⇌ Phosphate + Oxaloacetate + H+ in the cytosol. Phosphoenolpyruvate Carboxylase (EC 4.1.1.31), encoded by fmi:F0R74_09460.
- NTP + Pyruvate ⇌ NDP + Phosphoenolpyruvate + H+ in the cytosol. NTP:pyruvate O2-phosphotransferase (EC 2.7.1.40), encoded by frt:F7308_0996.
- 2 Cytochrome c3+ + L-Lactate ⇌ 2 Cytochrome c2+ + Pyruvate + 2 H+ in the cytosol. L-Lactate Dehydrogenase (Ferricytochrome) (EC 1.1.2.3), encoded by fph:Fphi_0607.
- (R)-S-Lactoylglutathione ⇌ GSH + 2-Oxopropanal in the cytosol. (R)-S-Lactoylglutathione methylglyoxal-lyase (isomerizing) (EC 4.4.1.5), encoded by fpi:BF30_682 or fmi:F0R74_04920.
- H2O + (R)-S-Lactoylglutathione ⇌ GSH + H+ + D-Lactate in the cytosol. Glyoxalase Ii (EC 3.1.2.6), encoded by fmi:F0R74_05645 or srg:XF24_00487.
- 2-Oxopropanal + H2O → D-Lactate + H+ in the cytosol. (R)-Lactate Hydro-Lyase (EC 4.2.1.130), encoded by amyc:CU254_23335.
- H2O + Acetylphosphate → Phosphate + Acetate + H+ in the cytosol. Acylphosphatase (EC 3.6.1.7), encoded by saf:SULAZ_1076.
- ATP + Acetate → PPi + Acetyl adenylate in the cytosol. ATP:acetate adenylyltransferase (EC 6.2.1.1), encoded by fmi:F0R74_02525 or lok:Loa_02491 or nio:NITINOP_2186.
- CoA + Acetyl adenylate ⇌ AMP + Acetyl-CoA + H+ in the cytosol. Acetyl Adenylate:Coa Acetyltransferase (EC 6.2.1.1), encoded by fmi:F0R74_02525 or lok:Loa_02491 or nio:NITINOP_2186.

Subsystem: Pyruvate metabolism